Organism: Zea mays
Source: MapMan bin assignment (MapMan store resource 537)

Factor (2):
- LOC103625908 (WD repeat-containing protein PCN)
- LOC103643972 (WD repeat-containing protein PCN)

Factor (1):
- LOC100193917 (uncharacterized LOC100193917)

Factor (1):
LOC100284315

MapMan bin: Protein biosynthesis > ribosome biogenesis > small ribosomal subunit (SSU) > SSU processome > pre-40S ribosomal subunit nuclear assembly > UtpA module
Identifier: 17.1.3.2.1.2
Parent bin: Protein biosynthesis > ribosome biogenesis > small ribosomal subunit (SSU) > SSU processome > pre-40S ribosomal subunit nuclear assembly
Child terms with annotated genes: Protein biosynthesis > ribosome biogenesis > small ribosomal subunit (SSU) > SSU processome > pre-40S ribosomal subunit nuclear assembly > UtpA module > assembly factor (UTP4/PCN) (2); Protein biosynthesis > ribosome biogenesis > small ribosomal subunit (SSU) > SSU processome > pre-40S ribosomal subunit nuclear assembly > UtpA module > assembly factor (UTP10) (1); Protein biosynthesis > ribosome biogenesis > small ribosomal subunit (SSU) > SSU processome > pre-40S ribosomal subunit nuclear assembly > UtpA module > assembly factor (SWA1) (1)
